RNA processing > RNA modification > tRNA methylation > TRM7-TRM732/TRM734 tRNA cytidine/guanosine-methyltransferase complex > component TRM732
Zea mays, MapMan bin assignment (PLAZA 5.0)

Identifier: 16.5.7.2.2
Parent bin: RNA processing > RNA modification > tRNA methylation > TRM7-TRM732/TRM734 tRNA cytidine/guanosine-methyltransferase complex

Genes assigned to this bin (1):
- LOC103641217 (thyroid adenoma-associated protein homolog)
